AGORA2 Bacteroides fragilis ERR1022457: Vitamin B6 metabolism
Organism: Bacteroides fragilis ERR1022457
13 reactions and 9 genes.

1. Erythrose 4-phosphate dehydrogenase, EC 1.2.1.72
   D-Erythrose 4-phosphate + H2O + NAD+ ⇌ 4-Phospho-D-erythronate + 2 H+ + NADH  (cytosol)
   Genes: ERR1022457.contigs.RAST.CDS.2913

2. Erythronate 4-phosphate (4per) dehydrogenase, EC 1.1.1.290
   4-Phospho-D-erythronate + NAD+ ⇌ H+ + NADH + 2-Oxo-3-hydroxy-4-phosphobutanoate  (cytosol)
   Genes: ERR1022457.contigs.RAST.CDS.5063

3. O-Phospho-4-hydroxy-L-threonine:2-oxoglutarate aminotransferase, EC 2.6.1.52
   L-glutamate + 2-Oxo-3-hydroxy-4-phosphobutanoate ⇌ 2-Oxoglutarate + O-Phospho-4-hydroxy-L-threonine  (cytosol)
   Genes: ERR1022457.contigs.RAST.CDS.4460

4. 4-Hydroxy-L-threonine synthase, EC 4.2.3.1
   H2O + O-Phospho-4-hydroxy-L-threonine → 4-Hydroxy-L-threonine + phosphate  (cytosol)
   Genes: ERR1022457.contigs.RAST.CDS.877

5. NAD-dependent threonine 4-phosphate dehydrogenase, EC 1.1.1.262
   NAD+ + O-Phospho-4-hydroxy-L-threonine ⇌ 2-Amino-3-oxo-4-phosphonooxybutyrate + H+ + NADH  (cytosol)
   Genes: ERR1022457.contigs.RAST.CDS.2414

6. pyridoxine 5-phosphate synthase, EC 2.6.99.2
   3-Amino-2-oxopropyl phosphate + 1-deoxy-D-xylulose 5-phosphate → 2 H2O + H+ + Pyridoxine 5-phosphate + phosphate  (cytosol)
   Genes: ERR1022457.contigs.RAST.CDS.4225 or ERR1022457.contigs.RAST.CDS.1954

7. Pyridoxine 5-Phosphate Oxidase, EC 1.4.3.5
   O2 + Pyridoxine 5-phosphate → Hydrogen peroxide + Pyridoxal 5-phosphate  (cytosol)
   Genes: ERR1022457.contigs.RAST.CDS.1494

8. pyridoxine 5-phosphate oxidase (anaerboic, EC 1.4.3.5
   NAD+ + Pyridoxine 5-phosphate → H+ + NADH + Pyridoxal 5-phosphate  (cytosol)

9. Pyridoxine biosynthesis glutamine amidotransferase, EC 2.4.2.-
   Glyceraldehyde 3-phosphate + L-glutamine + D-ribulose 5-phosphate(2-) → L-glutamate + 3 H2O + H+ + phosphate + Pyridoxal 5-phosphate  (cytosol)

10. Pyridoxamine Kinase, EC 2.7.1.35
   ATP + Pyridoxamine → ADP + H+ + Pyridoxamine 5-phosphate  (cytosol)
   Genes: ERR1022457.contigs.RAST.CDS.1055

11. Pyridoxamine 5-Phosphate Oxidase, EC 1.4.3.5
   H2O + O2 + Pyridoxamine 5-phosphate → Hydrogen peroxide + Ammonium + Pyridoxal 5-phosphate  (cytosol)
   Genes: ERR1022457.contigs.RAST.CDS.1494

12. Pyridoxal Kinase, EC 2.7.1.35
   ATP + Pyridoxal → ADP + H+ + Pyridoxal 5-phosphate  (cytosol)
   Genes: ERR1022457.contigs.RAST.CDS.1055

13. Pyridoxine Kinase, EC 2.7.1.35
   ATP + Pyridoxine → ADP + H+ + Pyridoxine 5-phosphate  (cytosol)
   Genes: ERR1022457.contigs.RAST.CDS.1055